MapMan bin: Protein homeostasis > protein quality control > ER Quality Control (ERQC) machinery
Species: Chara braunii
Database: MapMan bin assignment (PLAZA 5.0)
Identifier: 19.1.1
Parent bin: Protein homeostasis > protein quality control
Child terms with annotated genes: Protein homeostasis > protein quality control > ER Quality Control (ERQC) machinery > calnexin/calreticulin chaperone system (6); Protein homeostasis > protein quality control > ER Quality Control (ERQC) machinery > BiP chaperone system (8)

Protein homeostasis > protein quality control > ER Quality Control (ERQC) machinery > calnexin/calreticulin chaperone system (6):
CBR_g12711, CBR_g23002, CBR_g37934, CBR_g3890, CBR_g3902, CBR_g48619

Protein homeostasis > protein quality control > ER Quality Control (ERQC) machinery > BiP chaperone system (8):
CBR_g16801, CBR_g16829, CBR_g32064, CBR_g38858, CBR_g38983, CBR_g39261, CBR_g51500, CBR_g6535
